Peptidoglycan recycling in Sphingomonas abaci

Class: Cell wall biogenesis. Proteins placed by automatic annotation (unreviewed entries).

Member: anhydro-N-acetylmuramic acid kinase (EC 2.7.1.170). Genes: anmK (GGQ96_001200, A0A7W7AHF7)
  1,6-anhydro-N-acetyl-beta-muramate + ATP + H2O = N-acetyl-D-muramate 6-phosphate + ADP + H(+) [RHEA:24952]
